Terpenoid biosynthesis in Alectoria fallacina

Class: Secondary metabolite biosynthesis. Proteins placed by automatic annotation (unreviewed entries).

Member: 4-hydroxybenzoate polyprenyltransferase (EC 2.5.1.39). Genes: COQ2_3 (ALECFALPRED_006397, A0A8H3IPE3)
  an all-trans-polyprenyl diphosphate + 4-hydroxybenzoate = a 4-hydroxy-3-(all-trans-polyprenyl)benzoate + diphosphate [RHEA:44504]
Other members. Genes: ALECFALPRED_008445 (A0A8H3EZA8), COQ2_1 (ALECFALPRED_000873, A0A8H3I8J1)
